MAPK signaling pathway - Nannospalax galili (Upper Galilee mountains blind mole rat)
KEGG pathway ngi04010
Organism: Nannospalax galili (Upper Galilee mountains blind mole rat) (Eukaryotes > Animals > Mammals > Rodents)
Projected from a reference pathway through KEGG orthologs, so not all of it need apply to this organism.
Class: Environmental Information Processing > Signal transduction

The mitogen-activated protein kinase (MAPK) cascade is a highly conserved module that is involved in various cellular functions, including cell proliferation, differentiation and migration. Mammals express at least four distinctly regulated groups of MAPKs, extracellular signal-related kinases (ERK)-1/2, Jun amino-terminal kinases (JNK1/2/3), p38 proteins (p38alpha/beta/gamma/delta) and ERK5, that are activated by specific MAPKKs: MEK1/2 for ERK1/2, MKK3/6 for the p38, MKK4/7 (JNKK1/2) for the JNKs, and MEK5 for ERK5. Each MAPKK, however, can be activated by more than one MAPKKK, increasing the complexity and diversity of MAPK signalling. Presumably each MAPKKK confers responsiveness to distinct stimuli. For example, activation of ERK1/2 by growth factors depends on the MAPKKK c-Raf, but other MAPKKKs may activate ERK1/2 in response to pro-inflammatory stimuli.

Interactions and regulation (reference wiring, genes placed by orthology)
- Key: -> activation, -| inhibition, => induced expression, =| repressed expression, --- binding, -+- dissociation, ..> indirect effect, -/- lost interaction, ... state change.
- 3',5'-Cyclic AMP -> Rapgef2; Prkacb/Prkaca
- Rapgef2 -> Hras group (Hras, Kras, Nras, Rras, Rras2, Mras)
- Hras group -> Braf; Raf1; Araf
- Hras group is linked to Map3k1 (relation type not given)
- Araf -> Map2k1; Map2k2 (phosphorylation)
- Map2k2 phosphorylates Mapk3/Mapk1
- Mapk3/Mapk1 --- Lamtor3
- Mapk3/Mapk1 phosphorylates Mapt, Stmn1, Pla2g4a group (Pla2g4a, Pla2g4c, Pla2g4b, Pla2g4e, Pla2g4d, Pla2g4f), Mknk1/Mknk2, Rps6ka6 group (Rps6ka6, Rps6ka2, Rps6ka3, Rps6ka1), Elk1, Elk4 and the complex of Myc + Max
- Lamtor3 --- Map2k1; Map2k2
- Map2k1 phosphorylates Mapk3/Mapk1
- Rps6ka6 group phosphorylates Atf4
- Mknk1/Mknk2 phosphorylates Atf4
- Raf1 phosphorylates Map2k1 and Map2k2
- Braf phosphorylates Map2k1 and Map2k2
- Map3k1 phosphorylates Chuk/Ikbkb/Ikbkg, Map2k4, Map2k1 and Map2k2
- Chuk/Ikbkb/Ikbkg ..> Nfkb1 group (Nfkb1, Nfkb2, Rela, Relb)
- Map2k4 --- Mapk8ip3; Crk/Crkl; Flna/103726600 [FLNA]/103752279 [FLNA]; Arrb1/Arrb2
- Map2k4 phosphorylates Mapk8/Mapk10/Mapk9
- Mapk8ip3 --- Map3k1
- Mapk8/Mapk10/Mapk9 --- Mapk8ip3; Crk/Crkl
- Mapk8/Mapk10/Mapk9 phosphorylates Jun/Fos, Jund, Elk1 and Tp53
- Mapk8/Mapk10/Mapk9 -| Nfatc1; Nfatc3 (phosphorylation)
- Prkacb/Prkaca phosphorylates Rap1a/Rap1b
- Rap1a/Rap1b -> Braf
- Diacylglycerol -> Prkca/Prkcb/Prkcg; Prkacb/Prkaca
- Prkca/Prkcb/Prkcg phosphorylates Hras group and Raf1
- Cacna1a group (Cacna1a, Cacna1b, Cacna1c, Cacna1d, Cacna1e, Cacna1f, Cacna1g, Cacna1h, Cacna1i, Cacna1s, Cacna2d1, Cacna2d2, Cacna2d3, Cacna2d4, Cacnb1, Cacnb2, Cacnb3, Cacnb4, Cacng1, Cacng2, Cacng3, Cacng4, Cacng5, Cacng6, Cacng7, Cacng8) is linked to Rasgrf1/Rasgrf2 and Rasgrp1 group (Rasgrp1, Rasgrp2, Rasgrp3, Rasgrp4) via Calcium cation
- Rasgrp1 group -> Hras group
- Rasgrf1/Rasgrf2 -> Hras group
- Egf group (Egf, Tgfa, Ereg, Areg, Fgf1, Fgf2, Fgf9, Fgf6, Fgf7, Fgf10, Fgf22, Fgf16, Fgf5, Fgf20, Fgf8, Fgf17, Fgf18, Fgf4, Fgf3, Fgf19, Fgf21, Fgf23, Ngf, Bdnf, Ntf3, Ntf4, Ins, Igf1, Igf2, Pdgfa, Pdgfb, Pdgfd, Pdgfc, Csf1, Kitlg, Flt3lg, Vegfa, Vegfb, Pgf, Vegfd, Vegfc, Hgf, Angpt1, Angpt2, Angpt4, Efna2, Efna5, Efna1, Efna3, Efna4, Gdnf, Nrtn, Artn, Pspn) -> Egfr group (Egfr, Erbb2, Erbb3, Erbb4, Fgfr1, Fgfr2, Fgfr3, Fgfr4, Ngfr, Ntrk1, Ntrk2, Insr, Igf1r, Pdgfra, Pdgfrb, Csf1r, Kit, Flt3, Flt1, Flt4, Kdr, Met, Tek, Epha2, Ret)
- Gna12/Gng12/Gng14 -> Rasa2
- Rasa2 -| Hras group
- Sos2/Sos1 --- Grb2
- Sos2/Sos1 -> Hras group
- Grb2 --- Egfr group
- Nf1 -| Hras group
- Rasa1 -| Hras group
- Ptprr group (Ptprr, Ptpn5, Ptpn7, Dusp3) -| Mapk3/Mapk1 (dephosphorylation)
- Dusp1 group (Dusp1, Dusp4, Dusp16, Dusp2, Dusp5, Dusp7, Dusp8, Dusp6, Dusp9, Dusp10) -| Mapk3/Mapk1 (dephosphorylation)
- Hspa1l group (Hspa1l, Hspa8, Hspa6, 103745996 [HSPA1_6_8]) -| Mapk8/Mapk10/Mapk9
- Ppp3ca group (Ppp3ca, Ppp3cb, Ppp3cc, Ppp3r1, Ppp3r2) dephosphorylates Nfatc1 and Nfatc3
- the complex of Srf + Elk4 + Elk1 => Fos
- Srf --- Elk1; Elk4
- Rac1/Cdc42/Rac2 -> Map3k1; Pak1/Pak2
- Pak1/Pak2 phosphorylates Map3k2/Map3k3
- Map4k4 phosphorylates Map3k1
- Map4k3 phosphorylates Map3k1
- Map3k9/Map3k10/Map3k21 phosphorylates Map2k7
- Map2k7 --- Mapk8ip3
- Map2k7 phosphorylates Mapk8/Mapk10/Mapk9
- Map3k8 phosphorylates Map3k14, Chuk/Ikbkb/Ikbkg, Map2k1 and Map2k2
- Map3k14 ..> Nfkb1 group
- Map3k14 phosphorylates Chuk/Ikbkb/Ikbkg
- Ppm1a -| Map2k3; Map2k6; Map2k7; Map2k4 (dephosphorylation)
- Map2k6 phosphorylates Mapk12 group (Mapk12, Mapk11, Mapk13, Mapk14)
- Mapk12 group phosphorylates Atf2, Elk1, Tp53, Elk4, Ddit3, Max, Mef2c, Mapkapk5, Mapkapk2/Mapkapk3, Rps6ka5/Rps6ka4 and Cdc25b
- Rps6ka5/Rps6ka4 phosphorylates Atf4
- Mapkapk2/Mapkapk3 phosphorylates Hspb1 and Atf4
- Mapkapk5 phosphorylates Hspb1
- Map2k3 phosphorylates Mapk12 group
- Mapk8ip1/Mapk8ip2 --- Mapk8/Mapk10/Mapk9; Map2k7; Map3k11; Map4k1
- Map4k1 phosphorylates Map3k11
- Map3k11 --- Mapk8ip3
- Map3k11 phosphorylates Map2k7
- Dusp4 group (Dusp4, Dusp16, Dusp2, Dusp5, Dusp7, Dusp8, Dusp9, Dusp10) -| Mapk8/Mapk10/Mapk9; Mapk12 group (dephosphorylation)
- Mecom -| Mapk8/Mapk10/Mapk9
- Tnf -> Tnfrsf1a
- Tnfrsf1a is linked to Tradd (relation type not given)
- Tradd -> Traf2
- Tradd -> Casp3/103744668 [CASP3] (indirect effect)
- Casp3/103744668 [CASP3] -> Stk4/Stk3; Pak1/Pak2; Map3k1
- Traf2 -> Map4k2; Map3k5; Map3k1; Tab1
- Tab1 -> Map3k7
- Map3k7 phosphorylates Map3k14, Chuk/Ikbkb/Ikbkg, Map2k3, Map2k6 and Nlk
- Map3k5 phosphorylates Map2k3 and Map2k6
- Il1a/Il1b -> Il1r1/Il1rap
- Il1r1/Il1rap -> Myd88
- Myd88 -> Irak1/Irak4
- Irak1/Irak4 -> Traf6 (indirect effect)
- Traf6 --- Tab1
- Faslg -> Fas
- Fas -> Daxx
- Daxx -> Map3k5
- Tgfb1/Tgfb2/Tgfb3 -> Tgfbr2/Tgfbr1
- Tgfbr2/Tgfbr1 -> Daxx
- Lipopolysaccharide -> Cd14
- Cd14 ..> Tab1
- Map3k12/Map3k13 phosphorylates Map2k7
- Map3k20 phosphorylates Map2k7
- Map3k6 phosphorylates Map2k3 and Map2k6
- Akt3/Akt2/Akt1 -| Map3k5; Map2k4 (phosphorylation)
- Ptprr group -| Mapk8/Mapk10/Mapk9; Mapk12 group (dephosphorylation)
- Gadd45b/Gadd45a/Gadd45g -> Map3k4
- Map3k4 -> Map2k3; Map2k6 (phosphorylation)
- Tab2 --- Traf6
- Tab2 -> Map3k7
- Ecsit --- Traf6
- Taok2/Taok3/Taok1 -> Map2k3; Map2k6 (phosphorylation)
- Ppm1b -| Map3k7 (dephosphorylation)
- 103724776 [PPP5C] -| Map3k5 (dephosphorylation)
- Map2k5 phosphorylates Mapk7
- Mapk7 phosphorylates Nr4a1

Genes
- Hspa1l (103724426): heat shock protein family A (Hsp70) member 1 like [K03283]
- Tnf (103724452): tumor necrosis factor [K03156]
- Nlk (103724495): nemo like kinase [K04468; EC 2.7.11.24]
- Nf1 (103724510): neurofibromin 1 [K08052]
- Rps6ka5 (103724612): ribosomal protein S6 kinase A5 [K04445; EC 2.7.11.1]
- Mapt (103724766): microtubule associated protein tau [K04380]
- 103724776: serine/threonine-protein phosphatase 5 [K04460; EC 3.1.3.16]
- Map2k3 (103724822): mitogen-activated protein kinase kinase 3 [K04432; EC 2.7.12.2]
- Map3k5 (103724902): mitogen-activated protein kinase kinase kinase 5 [K04426; EC 2.7.11.25]
- Map3k11 (103724991): mitogen-activated protein kinase kinase kinase 11 [K04419; EC 2.7.11.25]
- Rela (103724994): RELA proto-oncogene, NF-kB subunit [K04735]
- Rps6ka6 (103725267): ribosomal protein S6 kinase A6 [K04373; EC 2.7.11.1]
- Epha2 (103725320): EPH receptor A2 [K05103; EC 2.7.10.1]
- Ppm1b (103725766): protein phosphatase, Mg2+/Mn2+ dependent 1B [K04461; EC 3.1.3.16]
- Map3k9 (103725874): mitogen-activated protein kinase kinase kinase 9 [K04417; EC 2.7.11.25]
- Tgfa (103725901): transforming growth factor alpha [K08774]
- Mapkapk2 (103725934): mitogen-activated protein kinase-activated protein kinase 2 [K04443; EC 2.7.11.1]
- Elk4 (103725949): ELK4, ETS transcription factor [K04376]
- Rasgrf1 (103726015): Ras protein specific guanine nucleotide releasing factor 1 [K04349]
- Braf (103726107): B-Raf proto-oncogene, serine/threonine kinase [K04365; EC 2.7.11.1]
- Dusp10 (103726280): dual specificity phosphatase 10 [K20216; EC 3.1.3.16, 3.1.3.48]
- Taok2 (103726376): TAO kinase 2 [K04429; EC 2.7.11.1]
- Mapk3 (103726390): mitogen-activated protein kinase 3 [K04371; EC 2.7.11.24]
- Dusp6 (103726469): dual specificity phosphatase 6 [K21946; EC 3.1.3.16, 3.1.3.48]
- Kitlg (103726473): KIT ligand [K05461]
- Rac1 (103726484): ras-related C3 botulinum toxin substrate 1 (rho family, small GTP binding protein Rac1) [K04392]
- Cacnb2 (103726514): calcium voltage-gated channel auxiliary subunit beta 2 [K04863]
- Map2k7 (103726522): mitogen-activated protein kinase kinase 7 [K04431; EC 2.7.12.2]
- 103726600: filamin-B-like [K04437]
- Ikbkb (103726621): inhibitor of nuclear factor kappa B kinase subunit beta [K07209; EC 2.7.11.10]
- Pla2g4a (103726649): phospholipase A2 group IVA [K16342; EC 3.1.1.4]
- Taok3 (103726795): TAO kinase 3 [K04429; EC 2.7.11.1]
- Jund (103726874): JunD proto-oncogene, AP-1 transcription factor subunit [K04449]
- Fgf9 (103727190): fibroblast growth factor 9 [K04358]
- Flt1 (103727233): fms related tyrosine kinase 1 [K05096; EC 2.7.10.1]
- Flt3 (103727235): fms related tyrosine kinase 3 [K05092; EC 2.7.10.1]
- Rasgrp1 (103727451): RAS guanyl releasing protein 1 [K04350]
- Tnfrsf1a (103727530): TNF receptor superfamily member 1A [K03158]
- Ntf3 (103727536): neurotrophin 3 [K04356]
- Fgf6 (103727544): fibroblast growth factor 6 [K04358]
- Fgf23 (103727545): fibroblast growth factor 23 [K22428]
- Hspa8 (103727922): heat shock protein family A (Hsp70) member 8 [K03283]
- Ppp3ca (103728037): protein phosphatase 3 catalytic subunit alpha [K04348; EC 3.1.3.16]
- Lamtor3 (103728043): late endosomal/lysosomal adaptor, MAPK and MTOR activator 3 [K04370]
- Nfkb1 (103728077): nuclear factor kappa B subunit 1 [K02580]
- Prkacb (103728095): protein kinase cAMP-activated catalytic subunit beta [K04345; EC 2.7.11.11]
- Mapk7 (103728439): mitogen-activated protein kinase 7 [K04464; EC 2.7.11.24]
- Irak4 (103728592): interleukin 1 receptor associated kinase 4 [K04733; EC 2.7.11.1]
- Tgfb2 (103728817): transforming growth factor beta 2 [K13376]
- Fgfr2 (103729272): fibroblast growth factor receptor 2 [K05093; EC 2.7.10.1]
- Prkcg (103729666): protein kinase C gamma [K19663; EC 2.7.11.13]
- Cacng7 (103729667): calcium voltage-gated channel auxiliary subunit gamma 7 [K04872]
- Cacng6 (103729669): calcium voltage-gated channel auxiliary subunit gamma 6 [K04871]
- Cacng8 (103729702): calcium voltage-gated channel auxiliary subunit gamma 8 [K04873]
- Mknk1 (103730317): MAP kinase interacting serine/threonine kinase 1 [K04372; EC 2.7.11.1]
- Taok1 (103730477): TAO kinase 1 [K04429; EC 2.7.11.1]
- Crk (103730505): CRK proto-oncogene, adaptor protein [K04438]
- Tek (103730679): TEK receptor tyrosine kinase [K05121; EC 2.7.10.1]
- Hgf (103730723): hepatocyte growth factor [K05460]
- Cacna2d1 (103730725): calcium voltage-gated channel auxiliary subunit alpha2delta 1 [K04858]
- Vegfa (103730772): vascular endothelial growth factor A [K05448]
- Srf (103730795): serum response factor [K04378]
- Dusp9 (103731190): dual specificity phosphatase 9 [K18498; EC 3.1.3.16, 3.1.3.48]
- Irak1 (103731212): interleukin 1 receptor associated kinase 1 [K04730; EC 2.7.11.1]
- Flna (103731216): filamin A [K04437]
- Ikbkg (103731232): inhibitor of nuclear factor kappa B kinase subunit gamma [K07210]
- Cacna1e (103731375): calcium voltage-gated channel subunit alpha1 E [K04852]
- Sos2 (103731514): SOS Ras/Rho guanine nucleotide exchange factor 2 [K03099]
- Ptprr (103731664): protein tyrosine phosphatase, receptor type R [K04458; EC 3.1.3.48]
- Pdgfd (103731702): platelet derived growth factor D [K05450]
- Mecom (103731713): MDS1 and EVI1 complex locus protein EVI1 [K04462; EC 2.1.1.367]
- Cacna1s (103731814): calcium voltage-gated channel subunit alpha1 S [K04857]
- Ptpn7 (103731832): protein tyrosine phosphatase, non-receptor type 7 [K18019; EC 3.1.3.48]
- Tab2 (103731917): TGF-beta activated kinase 1/MAP3K7 binding protein 2 [K04404]
- Map3k2 (103732132): mitogen-activated protein kinase kinase kinase 2 [K04420; EC 2.7.11.25]
- Fgfr4 (103732354): fibroblast growth factor receptor 4 [K05095; EC 2.7.10.1]
- Pla2g4c (103732429): phospholipase A2 group IVC [K16342; EC 3.1.1.4]
- Cacna1b (103732608): calcium voltage-gated channel subunit alpha1 B [K04849]
- Map3k13 (103732670): mitogen-activated protein kinase kinase kinase 13 [K04422; EC 2.7.11.25]
- Grb2 (103732729): growth factor receptor bound protein 2 [K04364]
- Stk3 (103732823): serine/threonine kinase 3 [K04412]
- Ptpn5 (103732971): protein tyrosine phosphatase, non-receptor type 5 [K18018; EC 3.1.3.48]
- Fgf7 (103733041): fibroblast growth factor 7 [K04358]
- Hspb1 (103733473): heat shock protein family B (small) member 1 [K04455]
- Dusp4 (103733713): dual specificity phosphatase 4 [K04459; EC 3.1.3.16, 3.1.3.48]
- Igf1 (103733723): insulin like growth factor 1 [K05459]
- Ret (103733801): ret proto-oncogene [K05126; EC 2.7.10.1]
- Fgf10 (103734036): fibroblast growth factor 10 [K04358]
- Kdr (103734390): kinase insert domain receptor [K05098; EC 2.7.10.1]
- Kit (103734391): KIT proto-oncogene receptor tyrosine kinase [K05091; EC 2.7.10.1]
- Pdgfra (103734393): platelet derived growth factor receptor alpha [K04363; EC 2.7.10.1]
- Ecsit (103734582): ECSIT signalling integrator [K04405]
- Ppp3r1 (103734750): protein phosphatase 3 regulatory subunit B, alpha [K06268]
- Rap1a (103734905): RAP1A, member of RAS oncogene family [K04353]
- Nras (103734938): neuroblastoma RAS viral oncogene homolog [K07828]
- Ngf (103734944): nerve growth factor [K02582]
- Nfatc3 (103734978): nuclear factor of activated T-cells 3 [K17333]
- Mapk8 (103735023): mitogen-activated protein kinase 8 [K04440; EC 2.7.11.24]
- Mapk8ip1 (103735057): mitogen-activated protein kinase 8 interacting protein 1 [K04434]
- Angpt4 (103735233): angiopoietin 4 [K05467]
- Mapk12 (103735473): mitogen-activated protein kinase 12 [K04441; EC 2.7.11.24]
- Mapk11 (103735474): mitogen-activated protein kinase 11 [K04441; EC 2.7.11.24]
- Mapk8ip2 (103735493): mitogen-activated protein kinase 8 interacting protein 2 [K04435]
- Rps6ka2 (103735725): ribosomal protein S6 kinase A2 [K04373; EC 2.7.11.1]
- Cd14 (103736047): CD14 molecule [K04391]
- Fgf1 (103736084): fibroblast growth factor 1 [K18496]
- Rps6ka3 (103736232): ribosomal protein S6 kinase A3 [K04373; EC 2.7.11.1]
- Kras (103736717): KRAS proto-oncogene, GTPase [K07827]
- Map2k1 (103736801): mitogen-activated protein kinase kinase 1 [K04368; EC 2.7.12.2]
- Map2k5 (103736811): mitogen-activated protein kinase kinase 5 [K04463; EC 2.7.12.2]
- Ppp3cb (103736944): protein phosphatase 3 catalytic subunit beta [K04348; EC 3.1.3.16]
- Map3k4 (103737023): mitogen-activated protein kinase kinase kinase 4 [K04428; EC 2.7.11.25]
- Map3k6 (103737078): mitogen-activated protein kinase kinase kinase 6 [K04425; EC 2.7.11.25]
- Stmn1 (103737097): stathmin 1 [K04381]
- Rps6ka1 (103737117): ribosomal protein S6 kinase A1 [K04373; EC 2.7.11.1]
- Jun (103737138): Jun proto-oncogene, AP-1 transcription factor subunit [K04448]
- Pspn (103737191): persephin [K25416]
- Nrtn (103737198): neurturin [K25414]
- Map2k2 (103737276): mitogen-activated protein kinase kinase 2 [K04369; EC 2.7.12.2]
- Gadd45b (103737285): growth arrest and DNA damage inducible beta [K04402]
- Mknk2 (103737305): MAP kinase interacting serine/threonine kinase 2 [K04372; EC 2.7.11.1]
- Efna2 (103737334): ephrin A2 [K05462]
- Fgf22 (103737403): fibroblast growth factor 22 [K04358]
- Met (103737431): MET proto-oncogene, receptor tyrosine kinase [K05099; EC 2.7.10.1]
- Mras (103737601): muscle RAS oncogene homolog [K07831]
- Dusp16 (103737701): dual specificity phosphatase 16 [K04459; EC 3.1.3.16, 3.1.3.48]
- Fgf16 (103737833): fibroblast growth factor 16 [K04358]
- Fas (103738053): Fas cell surface death receptor [K04390]
- Cacnb4 (103738122): calcium voltage-gated channel auxiliary subunit beta 4 [K04865]
- Efna5 (103738178): ephrin A5 [K05462]
- Dusp3 (103738271): dual specificity phosphatase 3 [K17614; EC 3.1.3.16, 3.1.3.48]
- Dusp2 (103738278): dual specificity phosphatase 2 [K04459; EC 3.1.3.16, 3.1.3.48]
- Map3k14 (103738320): mitogen-activated protein kinase kinase kinase 14 [K04466; EC 2.7.11.25]
- Ngfr (103738367): nerve growth factor receptor [K02583]
- Cacna1g (103738394): calcium voltage-gated channel subunit alpha1 G [K04854]
- Pak2 (103738502): p21 (RAC1) activated kinase 2 [K04410; EC 2.7.11.1]
- Map3k12 (103738660): mitogen-activated protein kinase kinase kinase 12 [K04423; EC 2.7.11.25]
- Map4k2 (103738778): mitogen-activated protein kinase kinase kinase kinase 2 [K04414; EC 2.7.11.1]
- Rasgrp2 (103738782): RAS guanyl releasing protein 2 [K12361]
- Rps6ka4 (103738787): ribosomal protein S6 kinase A4 [K16510; EC 2.7.11.1]
- Vegfb (103738800): vascular endothelial growth factor B [K16858]
- Tradd (103738912): TNFRSF1A associated via death domain [K03171]
- Ins (103738986): insulin [K04526]
- Igf2 (103738988): insulin like growth factor 2 [K13769]
- Rasa1 (103739115): RAS p21 protein activator 1 [K04352]
- Mef2c (103739124): myocyte enhancer factor 2C [K04454]
- Ppm1a (103739185): protein phosphatase, Mg2+/Mn2+ dependent 1A [K04457; EC 3.1.3.16]
- Il1rap (103739339): interleukin 1 receptor accessory protein [K04723]
- Cacna1c (103739378): calcium voltage-gated channel subunit alpha1 C [K04850]
- Cacna2d4 (103739384): calcium voltage-gated channel auxiliary subunit alpha2delta 4 [K04861]
- Map3k7 (103739547): mitogen-activated protein kinase kinase kinase 7 [K04427; EC 2.7.11.25]
- Nr4a1 (103739583): nuclear receptor subfamily 4 group A member 1 [K04465]
- Mapk13 (103739659): mitogen-activated protein kinase 13 [K04441; EC 2.7.11.24]
- Mapk14 (103739660): mitogen-activated protein kinase 14 [K04441; EC 2.7.11.24]
- Daxx (103739701): death domain associated protein [K02308]
- Tgfb3 (103739777): transforming growth factor beta 3 [K13377]
- Il1a (103739898): interleukin 1 alpha [K04383]
- Il1b (103739899): interleukin 1 beta [K04519]
- Map3k1 (103739909): mitogen-activated protein kinase kinase kinase 1 [K04416; EC 2.7.11.25]
- Vegfd (103740292): vascular endothelial growth factor D [K05449]
- Faslg (103740694): Fas ligand [K04389]
- Dusp5 (103741080): dual specificity phosphatase 5 [K04459; EC 3.1.3.16, 3.1.3.48]
- Fgfr3 (103741127): fibroblast growth factor receptor 3 [K05094; EC 2.7.10.1]
- Traf2 (103741188): TNF receptor associated factor 2 [K03173; EC 2.3.2.27]
- Gdnf (103741326): glial cell derived neurotrophic factor [K05452]
- Mapk1 (103741442): mitogen-activated protein kinase 1 [K04371; EC 2.7.11.24]
- Crkl (103741458): CRK like proto-oncogene, adaptor protein [K04438]
- Araf (103741627): A-Raf proto-oncogene, serine/threonine kinase [K08845; EC 2.7.11.1]
- Elk1 (103741629): ELK1, ETS transcription factor [K04375]
- Cacna1f (103741673): calcium voltage-gated channel subunit alpha1 F [K04853]
- Cacng1 (103742198): calcium voltage-gated channel auxiliary subunit gamma 1 [K04866]
- Cacng4 (103742200): calcium voltage-gated channel auxiliary subunit gamma 4 [K04869]
- Cacng5 (103742201): calcium voltage-gated channel auxiliary subunit gamma 5 [K04870]
- Prkca (103742202): protein kinase C alpha [K02677; EC 2.7.11.13]
- Map2k6 (103742218): mitogen-activated protein kinase kinase 6 [K04433; EC 2.7.12.2]
- Areg (103742434): amphiregulin [K09782]
- Ereg (103742473): epiregulin [K09784]
- Fgf5 (103742625): fibroblast growth factor 5 [K04358]
- Egf (103742642): epidermal growth factor [K04357]
- Ddit3 (103742913): DNA damage inducible transcript 3 [K04452]
- Pak1 (103743005): p21 (RAC1) activated kinase 1 [K04409; EC 2.7.11.1]
- Arrb1 (103743027): arrestin beta 1 [K04439]
- Cdc25b (103743120): cell division cycle 25B [K05866; EC 3.1.3.48]
- Map3k21 (103743128): mitogen-activated protein kinase kinase kinase 21 [K17534; EC 2.7.11.25]
- Fgf20 (103743281): fibroblast growth factor 20 [K04358]
- Insr (103743312): insulin receptor [K04527; EC 2.7.10.1]
- Gadd45a (103743354): growth arrest and DNA damage inducible alpha [K04402]
- Gng12 (103743355): G protein subunit gamma 12 [K04347]
- Fgf21 (103743629): fibroblast growth factor 21 [K22429]
- Ntf4 (103743645): neurotrophin 4 [K12457]
- Flt3lg (103743663): fms related tyrosine kinase 3 ligand [K05454]
- Rras (103743672): related RAS viral (r-ras) oncogene homolog [K07829]
- Cacnb1 (103743810): calcium voltage-gated channel auxiliary subunit beta 1 [K04862]
- Erbb2 (103743825): erb-b2 receptor tyrosine kinase 2 [K05083; EC 2.7.10.1]
- Artn (103743861): artemin [K25415]
- Myc (103743920): v-myc avian myelocytomatosis viral oncogene homolog [K04377]
- Map4k3 (103743942): mitogen-activated protein kinase kinase kinase kinase 3 [K04406; EC 2.7.11.1]
- Sos1 (103743944): SOS Ras/Rac guanine nucleotide exchange factor 1 [K03099]
- Chuk (103743976): conserved helix-loop-helix ubiquitous kinase [K04467; EC 2.7.11.10]
- Fgf8 (103744005): fibroblast growth factor 8 [K04358]
- Nfkb2 (103744019): nuclear factor kappa B subunit 2 [K04469]
- Map4k4 (103744177): mitogen-activated protein kinase kinase kinase kinase 4 [K04407; EC 2.7.11.1]
- Il1r1 (103744180): interleukin 1 receptor type 1 [K04386]
- Erbb4 (103744489): erb-b2 receptor tyrosine kinase 4 [K05085; EC 2.7.10.1]
- Tgfbr2 (103744639): transforming growth factor beta receptor 2 [K04388; EC 2.7.11.30]
- Myd88 (103744662): myeloid differentiation primary response 88 [K04729]
- 103744668: caspase-3-like [K02187; EC 3.4.22.56]
- Map3k3 (103744757): mitogen-activated protein kinase kinase kinase 3 [K04421; EC 2.7.11.25]
- Tgfbr1 (103744902): transforming growth factor beta receptor 1 [K04674; EC 2.7.11.30]
- Pla2g4b (103744942): phospholipase A2 group IVB [K16342; EC 3.1.1.4]
- Pla2g4e (103744945): phospholipase A2 group IVE [K16342; EC 3.1.1.4]
- Pla2g4d (103744946): phospholipase A2 group IVD [K16342; EC 3.1.1.4]
- Pla2g4f (103744947): phospholipase A2 group IVF [K16342; EC 3.1.1.4]
- Rap1b (103745076): RAP1B, member of RAS oncogene family [K07836]
- Vegfc (103745233): vascular endothelial growth factor C [K05449]
- Angpt2 (103745287): angiopoietin 2 [K05466]
- Mapkapk5 (103745570): mitogen-activated protein kinase-activated protein kinase 5 [K04442; EC 2.7.11.1]
- Fgfr1 (103745770): fibroblast growth factor receptor 1 [K04362; EC 2.7.10.1]
- 103745996: heat shock 70 kDa protein 1B-like [K03283]
- Cdc42 (103746394): cell division cycle 42 [K04393]
- Erbb3 (103746501): erb-b2 receptor tyrosine kinase 3 [K05084; EC 2.7.10.1]
- Rasgrp3 (103746759): RAS guanyl releasing protein 3 [K12362]
- Hspa6 (103746770): heat shock protein family A (Hsp70) member 6 [K03283]
- Akt3 (103746884): AKT serine/threonine kinase 3 [K04456; EC 2.7.11.1]
- Cacng3 (103746927): calcium voltage-gated channel auxiliary subunit gamma 3 [K04868]
- Prkcb (103746928): protein kinase C beta [K19662; EC 2.7.11.13]
- Fgf2 (103746947): fibroblast growth factor 2 [K18497]
- Csf1r (103747075): colony stimulating factor 1 receptor [K05090; EC 2.7.10.1]
- Pdgfrb (103747076): platelet derived growth factor receptor beta [K05089; EC 2.7.10.1]
- Ntrk2 (103747093): neurotrophic receptor tyrosine kinase 2 [K04360; EC 2.7.10.1]
- Fos (103747342): Fos proto-oncogene, AP-1 transcription factor subunit [K04379]
- Pgf (103747350): placental growth factor [K16859]
- Dusp7 (103747440): dual specificity phosphatase 7 [K04459; EC 3.1.3.16, 3.1.3.48]
- Fgf17 (103747727): fibroblast growth factor 17 [K04358]
- Csf1 (103747824): colony stimulating factor 1 [K05453]
- Ppp3cc (103747869): protein phosphatase 3 catalytic subunit gamma [K04348; EC 3.1.3.16]
- Map3k8 (103747991): mitogen-activated protein kinase kinase kinase 8 [K04415; EC 2.7.11.25]
- Nfatc1 (103748128): nuclear factor of activated T-cells 1 [K04446]
- Fgf18 (103748184): fibroblast growth factor 18 [K04358]
- Dusp1 (103748194): dual specificity phosphatase 1 [K21278; EC 3.1.3.16, 3.1.3.48]
- Rasa2 (103748289): RAS p21 protein activator 2 [K08053]
- Stk4 (103748401): serine/threonine kinase 4 [K04411]
- Bdnf (103748489): brain derived neurotrophic factor [K04355]
- Cacna1i (103748561): calcium voltage-gated channel subunit alpha1 I [K04856]
- Atf4 (103748563): activating transcription factor 4 [K04374]
- Tab1 (103748567): TGF-beta activated kinase 1 (MAP3K7) binding protein 1 [K04403]
- Pdgfb (103748570): platelet derived growth factor subunit B [K17386]
- Rac2 (103748617): ras-related C3 botulinum toxin substrate 2 (rho family, small GTP binding protein Rac2) [K07860]
- Cacng2 (103748628): calcium voltage-gated channel auxiliary subunit gamma 2 [K04867]
- Gna12 (103748670): G protein subunit alpha 12 [K04346]
- Pdgfa (103748699): platelet derived growth factor subunit A [K04359]
- Angpt1 (103748755): angiopoietin 1 [K05465]
- Egfr (103748852): epidermal growth factor receptor [K04361; EC 2.7.10.1]
- Mapk10 (103748972): mitogen-activated protein kinase 10 [K04440; EC 2.7.11.24]
- Cacna1d (103749025): calcium voltage-gated channel subunit alpha1 D [K04851]
- Cacna2d3 (103749031): calcium voltage-gated channel auxiliary subunit alpha2delta 3 [K04860]
- Ppp3r2 (103749104): calcineurin subunit B type 2 [K06268]
- Relb (103749175): RELB proto-oncogene, NF-kB subunit [K09253]
- Max (103749276): MYC associated factor X [K04453]
- Flt4 (103749361): fms related tyrosine kinase 4 [K05097; EC 2.7.10.1]
- Mapk9 (103749366): mitogen-activated protein kinase 9 [K04440; EC 2.7.11.24]
- Igf1r (103749467): insulin like growth factor 1 receptor [K05087; EC 2.7.10.1]
- Traf6 (103749513): TNF receptor associated factor 6 [K03175; EC 2.3.2.27]
- Mapkapk3 (103750143): mitogen-activated protein kinase-activated protein kinase 3 [K04444; EC 2.7.11.1]
- Cacna2d2 (103750148): calcium voltage-gated channel auxiliary subunit alpha2delta 2 [K04859]
- Ntrk1 (103750263): neurotrophic receptor tyrosine kinase 1 [K03176; EC 2.7.10.1]
- Rasgrf2 (103750268): Ras protein specific guanine nucleotide releasing factor 2 [K12326]
- Rras2 (103750424): related RAS viral (r-ras) oncogene homolog 2 [K07830]
- Casp3 (103750475): caspase 3 [K02187; EC 3.4.22.56]
- Cacnb3 (103750559): calcium voltage-gated channel auxiliary subunit beta 3 [K04864]
- Rasgrp4 (103750713): RAS guanyl releasing protein 4 [K12363]
- Map4k1 (103750714): mitogen-activated protein kinase kinase kinase kinase 1 [K04408; EC 2.7.11.1]
- Map3k10 (103750755): mitogen-activated protein kinase kinase kinase 10 [K04418; EC 2.7.11.25]
- Akt2 (103750757): AKT serine/threonine kinase 2 [K04456; EC 2.7.11.1]
- Rapgef2 (103751016): Rap guanine nucleotide exchange factor 2 [K08018]
- Pdgfc (103751038): platelet derived growth factor C [K05450]
- Efna1 (103751060): ephrin A1 [K05462]
- Efna3 (103751070): ephrin A3 [K05462]
- Hras (103751075): HRas proto-oncogene, GTPase [K02833]
- Efna4 (103751081): ephrin A4 [K05462]
- Dusp8 (103751102): dual specificity phosphatase 8 [K04459; EC 3.1.3.16, 3.1.3.48]
- Gadd45g (103751225): growth arrest and DNA damage inducible gamma [K04402]
- Raf1 (103751450): Raf-1 proto-oncogene, serine/threonine kinase [K04366; EC 2.7.11.1]
- Fgf4 (103751500): fibroblast growth factor 4 [K04358]
- Fgf19 (103751507): fibroblast growth factor 19 [K22603]
- Fgf3 (103751508): fibroblast growth factor 3 [K04358]
- Tgfb1 (103751514): transforming growth factor beta 1 [K13375]
- Map3k20 (103751744): mitogen-activated protein kinase kinase kinase 20 [K04424; EC 2.7.11.25]
- Atf2 (103751761): activating transcription factor 2 [K04450]
- Prkaca (103751850): protein kinase cAMP-activated catalytic subunit alpha [K04345; EC 2.7.11.11]
- Gng14 (103751889): guanine nucleotide-binding protein G(I)/G(S)/G(O) subunit gamma-7 [K04347]
- Cacna1a (103751913): calcium voltage-gated channel subunit alpha1 A [K04344]
- Map2k4 (103752052): mitogen-activated protein kinase kinase 4 [K04430; EC 2.7.12.2]
- Tp53 (103752115): tumor protein p53 [K04451]
- Arrb2 (103752182): arrestin beta 2 [K04439]
- 103752279: filamin-B [K04437]
- Mapk8ip3 (103752429): mitogen-activated protein kinase 8 interacting protein 3 [K04436]
- Cacna1h (103752455): calcium voltage-gated channel subunit alpha1 H [K04855]
- Akt1 (103752536): AKT serine/threonine kinase 1 [K04456; EC 2.7.11.1]

Compounds on the reference map, across all species
Calcium cation; Diacylglycerol; Lipopolysaccharide; 3',5'-Cyclic AMP; D-myo-Inositol 1,4,5-trisphosphate

Diseases
- Short-rib thoracic dysplasia (H02157)

Related pathways
- Phosphatidylinositol signaling system; Cell cycle; p53 signaling pathway; Apoptosis; Wnt signaling pathway; TNF signaling pathway
